Gluconeogenesis in Chitinophaga silvatica

Class: Carbohydrate biosynthesis. Proteins placed by automatic annotation (unreviewed entries).

Member: pyruvate, water dikinase (EC 2.7.9.2). Genes: DVR12_00760 (A0A3E1YG58)
  pyruvate + ATP + H2O = phosphoenolpyruvate + AMP + phosphate + 2 H(+) [RHEA:11364]
Member: glucose-6-phosphate isomerase (EC 5.3.1.9). Genes: pgi (DVR12_26120, A0A3E1Y2E1)
  alpha-D-glucose 6-phosphate = beta-D-fructose 6-phosphate [RHEA:11816]
Member: triose-phosphate isomerase (EC 5.3.1.1). Genes: tpiA (DVR12_18490, A0A3E1Y6H2)
  D-glyceraldehyde 3-phosphate = dihydroxyacetone phosphate [RHEA:18585]
Member: phosphoenolpyruvate carboxykinase (ATP) (EC 4.1.1.49). Genes: pckA (DVR12_05110, A0A3E1YE68)
  oxaloacetate + ATP = phosphoenolpyruvate + ADP + CO2 [RHEA:18617]
